Organism: Mus musculus (translated from human by orthology)

Regulation collected from pathway and interaction resources:
1. Foxp3 (Forkhead box protein P3) regulates transcription of [this gene product] [HTRIdb; PMID 20554955]
2. Binding partners, no direction known: A3KG93 [DIP, HINT, IntAct; PMID 26751641]; H3c1; H3c8; H3c10; H3c11 [BioGRID, HINT; PMID 16372014]; H3c2; H3c3; H3c4; H3c6; H3c7; H3c13; H3c14; H3c15 [BioGRID, HINT; PMID 16372014]; Ncor1 [HPRD, Lit-BM-17, SPIKE; PMID 12890497, 16713569]; Srsf3 [HPRD, SPIKE; PMID 12890497, 16713569]; Ssrp1 [BioGRID, HPRD; PMID 10199952]

Target: Chd1
Identifier: P40201
Protein name: ATP-dependent chromatin remodeler CHD1